Glycerol degradation via glycerol kinase pathway in Acetobacter tropicalis

Class: Polyol metabolism. Proteins placed by automatic annotation (unreviewed entries).

Sub-pathway: sn-glycerol 3-phosphate from glycerol
Step 1 of 1: glycerol kinase (EC 2.7.1.30). Genes: glpK (AtDm6_3074, A0A095AXG3)
  glycerol + ATP = sn-glycerol 3-phosphate + ADP + H(+) [RHEA:21644]
